1-deoxy-D-xylulose 5-phosphate biosynthesis in Flavobacterium reichenbachii

Class: Metabolic intermediate biosynthesis. Proteins placed by automatic annotation (unreviewed entries).

Sub-pathway: 1-deoxy-D-xylulose 5-phosphate from D-glyceraldehyde 3-phosphate and pyruvate
Step 1 of 1: 1-deoxy-D-xylulose-5-phosphate synthase (EC 2.2.1.7). Genes: dxs (IW19_16200, A0A085ZR94)
  D-glyceraldehyde 3-phosphate + pyruvate + H(+) = 1-deoxy-D-xylulose 5-phosphate + CO2 [RHEA:12605]
